Organism: Panicum hallii ("FIL2")

Inferred computationally, by protein orthology, from the curated rice pathway; names of forms and residue numbers follow that pathway's proteins.

Steps (the source gives no order; links and order are inferred where one step's product is used by another):

(1) Recruitment of DNA2 endonuclease
Equation: Processive complex:Okazaki fragment:Flap:RPA heterotrimer + GQ55_7G262400 => Processive complex:Okazaki fragment:Flap:RPA heterotrimer:DNA2
Compartment: nucleoplasm
Where:
  Processive complex:Okazaki fragment:Flap:RPA heterotrimer = complex of Processive complex:Okazaki fragment:Flap, RPA-C
  Processive complex:Okazaki fragment:Flap = complex of Processive complex:Okazaki fragment, Flap
  Processive complex:Okazaki fragment = complex of Processive complex, Okazaki fragment
  Processive complex = complex of DNA polymerase delta tetramer, RNA primer:DNA primer:origin duplex:PCNA homotrimer
  DNA polymerase delta tetramer = complex of GQ55_8G053400, GQ55_9G630300, GQ55_5G520000, Ghost homologue of POLD4
  RNA primer:DNA primer:origin duplex:PCNA homotrimer = complex of RNA primer:origin duplex:DNA primer, PCNA homotrimer
  RNA primer:origin duplex:DNA primer = complex of DNA primer, RNA primer:origin duplex:DNA polymerase alpha:primase complex
  RNA primer:origin duplex:DNA polymerase alpha:primase complex = complex of RNA primer, origin of replication, DNA polymerase alpha:primase
  DNA polymerase alpha:primase = complex of GQ55_5G077800, Homologues of POLA2, GQ55_7G114300, Ghost homologue of POLA4
  Homologues of POLA2 = any of GQ55_3G064700, GQ55_2G374400
  PCNA homotrimer = complex of 3 GQ55_1G427900
  RPA-C = complex of GQ55_5G435000, GQ55_3G086300, GQ55_4G032700
  Processive complex:Okazaki fragment:Flap:RPA heterotrimer:DNA2 = complex of Processive complex:Okazaki fragment:Flap:RPA heterotrimer, GQ55_7G262400
Next: step 2

(2) Removal of RNA primer and dissociation of RPA and DNA2
Equation: Processive complex:Okazaki fragment:Flap:RPA heterotrimer:DNA2 => Processive complex:Okazaki fragment:Remaining flap + RPA-C + GQ55_7G262400 + AMP + CMP + GMP + UMP
Compartment: nucleoplasm
Where:
  Processive complex:Okazaki fragment:Remaining flap = complex of Okazaki fragment, Remaining Flap, origin of replication, PCNA homotrimer, DNA polymerase delta tetramer
  CMP = cytidine 5'-monophosphate(2-)
  GMP = guanosine 5'-monophosphate(2-)
  UMP = uridine 5'-monophosphate(2-)
Next: step 1, step 3

(3) Removal of remaining Flap
Equation: Processive complex:Okazaki fragment:Remaining flap => Processive complex:nicked DNA from adjacent Okazaki fragments
Compartment: nucleoplasm
Catalyst: GQ55_3G187700, 5'-flap endonuclease activity
Where:
  Processive complex:nicked DNA from adjacent Okazaki fragments = complex of origin of replication, PCNA homotrimer, DNA polymerase delta tetramer, Okazaki fragment minus Flap

(4) Joining of adjacent Okazaki fragments
Equation: Okazaki fragment => ligated okazaki fragment
Compartment: nucleoplasm
Catalyst: GQ55_9G203200, DNA ligase activity (EC 6.5.1)

Genes (14): GQ55_1G427900, GQ55_2G374400, GQ55_3G064700, GQ55_3G086300, GQ55_3G187700, GQ55_4G032700, GQ55_5G077800, GQ55_5G435000, GQ55_5G520000, GQ55_7G114300, GQ55_7G262400, GQ55_8G053400, GQ55_9G203200, GQ55_9G630300

Name of the pathway: Maturation
Plant Reactome R-PHA-9675782

Part of: Synthesis of DNA